# Methane metabolism - Pseudomonas monsensis
KEGG pathway pmoe00680
Organism: Pseudomonas monsensis (Prokaryotes > Bacteria > other Gammaproteobacteria > Pseudomonas)
Derived from the reference map by orthology, which does not show that the pathway is active here.
Class: Metabolism > Energy metabolism

Methane is metabolized principally by methanotrophs and methanogens in the global carbon cycle. Methanotrophs consume methane as the only source of carbon, while methanogens produce methane as a metabolic byproduct. Methylotrophs, which are microorganisms that can obtain energy for growth by oxidizing one-carbon compounds, such as methanol and methane, are situated between methanotrophs and methanogens. Methanogens can obtain energy for growth by converting a limited number of substrates to methane under anaerobic conditions. Three types of methanogenic pathways are known: CO2 to methane, methanol to methane, and acetate to methane. Methanogens use 2-mercaptoethanesulfonate (CoM; coenzyme M) as the terminal methyl carrier in methanogenesis and have four enzymes for CoM biosynthesis. Coenzyme B-Coenzyme M heterodisulfide reductase (Hdr), requiring for the final reaction steps of methanogenic pathway, is divided into two types: cytoplasmic HdrABC in most methanogens and membrane-bound HdrED in Methanosarcina species. In methanotrophs and methyltrophs methane is oxidized to form formaldehyde, which is at the diverging point for further oxidation to CO2 for energy source and assimilation for biosynthesis. There are three pathways that convert formaldehyde to C2 or C3 compounds: serine pathway, ribulose monophosphate pathway, and xylulose monophosphate pathway. The first two pathways are found in prokaryotes and the third is found in yeast. As a special case of methylotrophs, various amines can be used as carbon sources in trimethylamine metabolism.

[Serine biosynthesis, glycerate-3P => serine (module M00020, complete in this genome)]
(1) 3-Phospho-D-glycerate => 3-Phosphonooxypyruvate. 3-Phospho-D-glycerate + NAD+ <=> 3-Phosphonooxypyruvate + NADH + H+ (R01513, EC 1.1.1.95). Catalysed by D-3-phosphoglycerate dehydrogenase / 2-oxoglutarate reductase: serA (HV782_027755).
(2) 3-Phosphonooxypyruvate => O-Phospho-L-serine. O-Phospho-L-serine + 2-Oxoglutarate <=> 3-Phosphonooxypyruvate + L-Glutamate (R04173, EC 2.6.1.52). Catalysed by phosphoserine aminotransferase: serC (HV782_020820).
(3) O-Phospho-L-serine => L-Serine. O-Phospho-L-serine + H2O <=> L-Serine + Orthophosphate (R00582, EC 3.1.3.3). Catalysed by phosphoserine phosphatase: serB (HV782_003495); phosphoserine / homoserine phosphotransferase: thrH (HV782_009965).

[Formaldehyde assimilation, serine pathway (module M00346, partly present)]
(1) Glycine => L-Serine. 5,10-Methylenetetrahydrofolate + Glycine + H2O <=> Tetrahydrofolate + L-Serine (R00945, EC 2.1.2.1). Catalysed by glycine hydroxymethyltransferase: HV782_008455, HV782_025160, HV782_026885.
(2) L-Serine => Hydroxypyruvate. Reaction R00588. No gene is listed for this step.
(3) Hydroxypyruvate => D-Glycerate. D-Glycerate + NAD+ <=> Hydroxypyruvate + NADH + H+ (R01388, EC 1.1.1.29). Catalysed by glycerate dehydrogenase: HV782_024270.
(4) D-Glycerate => 2-Phospho-D-glycerate. D-Glycerate + ATP <=> 2-Phospho-D-glycerate + ADP (R08572, EC 2.7.1.165). Catalysed by glycerate 2-kinase: HV782_008985.
(5) 2-Phospho-D-glycerate <=> Phosphoenolpyruvate. 2-Phospho-D-glycerate <=> Phosphoenolpyruvate + H2O (R00658, EC 4.2.1.11). Catalysed by enolase 1/2/3: eno (HV782_006675).
(6) Phosphoenolpyruvate => Oxaloacetate. Orthophosphate + Oxaloacetate <=> H2O + Phosphoenolpyruvate + CO2 (R00345, EC 4.1.1.31). Catalysed by phosphoenolpyruvate carboxylase: ppc (HV782_006425).
(7) Oxaloacetate => (S)-Malate. Reaction R00342. No gene is listed for this step.
(8) (S)-Malate => L-Malyl-CoA. Reaction R01256. No gene is listed for this step.
(9) L-Malyl-CoA => Glyoxylate. Reaction R00473. No gene is listed for this step.
(10) Glyoxylate => Glycine. Reaction R00588. No gene is listed for this step.

[Formaldehyde assimilation, xylulose monophosphate pathway (module M00344, partly present)]
(1) Formaldehyde => Glycerone. Reaction R01440. No gene is listed for this step.
(2) Glycerone => Glycerone phosphate. Reaction R01011. No gene is listed for this step.
(3) Glycerone phosphate <=> D-Fructose 1,6-bisphosphate. D-Fructose 1,6-bisphosphate <=> Glycerone phosphate + D-Glyceraldehyde 3-phosphate (R01068, EC 4.1.2.13). Catalysed by fructose-bisphosphate aldolase, class II: fba (HV782_027140).
(4) D-Fructose 1,6-bisphosphate => D-Fructose 6-phosphate. D-Fructose 1,6-bisphosphate + H2O <=> D-Fructose 6-phosphate + Orthophosphate (R00762, EC 3.1.3.11). Catalysed by fructose-1,6-bisphosphatase I: HV782_002800.

[Further reactions]
* Acetyl phosphate <=> Acetyl-CoA. Acetyl-CoA + Orthophosphate <=> CoA + Acetyl phosphate (R00230, EC 2.3.1.8). Catalysed by phosphate acetyltransferase: pta (HV782_005460).
* Acetate <=> Acetyl-CoA. ATP + Acetate + CoA <=> AMP + Diphosphate + Acetyl-CoA (R00235, EC 6.2.1.1). Catalysed by acetyl-CoA synthetase: HV782_015595, acs (HV782_021945), acs (HV782_024820).
* L-Serine => 5,10-Methylenetetrahydromethanopterin. L-Serine + 5,6,7,8-Tetrahydromethanopterin <=> 5,10-Methylenetetrahydromethanopterin + Glycine + H2O (R09099, EC 2.1.2.1). Catalysed by glycine hydroxymethyltransferase: HV782_008455, HV782_025160, HV782_026885.
* 2-Phospho-D-glycerate <=> 3-Phospho-D-glycerate (R01518, EC 5.4.2.12). Catalysed by 2,3-bisphosphoglycerate-independent phosphoglycerate mutase: gpmI (HV782_002715).
* Formate => CO2. Formate + NAD+ <=> H+ + CO2 + NADH (R00519, EC 1.17.1.9). Catalysed by formate dehydrogenase major subunit: fdnG (HV782_014930); formate dehydrogenase iron-sulfur subunit: fdxH (HV782_014935); formate dehydrogenase subunit gamma: HV782_014940.
* Pyruvate => Phosphoenolpyruvate. ATP + Pyruvate + H2O <=> AMP + Phosphoenolpyruvate + Orthophosphate (R00199, EC 2.7.9.2). Catalysed by pyruvate, water dikinase: ppsA (HV782_010040).
* Formaldehyde => Formate. Formaldehyde + NAD+ + H2O <=> Formate + NADH + H+ (R00604, EC 1.2.1.46). Catalysed by glutathione-independent formaldehyde dehydrogenase: fdhA (HV782_026855).
* S-(Hydroxymethyl)glutathione => S-Formylglutathione. S-(Hydroxymethyl)glutathione + NAD+ <=> S-Formylglutathione + NADH + H+ (R06983, EC 1.1.1.284). Catalysed by S-(hydroxymethyl)glutathione dehydrogenase / alcohol dehydrogenase: HV782_006695.
* S-Formylglutathione => Formate. S-Formylglutathione + H2O <=> Formate + Glutathione (R00527, EC 3.1.2.12). Catalysed by S-formylglutathione hydrolase: fghA (HV782_006700).
* 5,6,7,8-Tetrahydromethanopterin + Formaldehyde => 5,10-Methylenetetrahydromethanopterin. 5,6,7,8-Tetrahydromethanopterin + Formaldehyde <=> 5,10-Methylenetetrahydromethanopterin + H2O (R08058, EC 4.2.1.147). Catalysed by 5,6,7,8-tetrahydromethanopterin hydro-lyase: fae (HV782_012460).

[Compounds on the reference map, across all species]
CO2; Pyruvate; Acetyl-CoA; Acetate; Oxaloacetate; Glycine; Glyoxylate; Formate; L-Serine; Formaldehyde; Phosphoenolpyruvate; L-Tyrosine; D-Fructose 6-phosphate; Tetrahydrofolate; Glycerone phosphate; D-Glyceraldehyde 3-phosphate; Methanol; 5,10-Methylenetetrahydrofolate; (S)-Malate; Hydroxypyruvate; Glycerone; 3-Phospho-D-glycerate; D-Ribulose 5-phosphate; Methylamine; Acetyl phosphate; D-Xylulose 5-phosphate; CO; D-Glycerate; 2-Oxoadipate; D-Fructose 1,6-bisphosphate; Tyramine; Dimethylamine; Trimethylamine; Sulfoacetaldehyde; 2-Phospho-D-glycerate; Methanofuran; Coenzyme F420; Formylmethanofuran; O-Phospho-L-serine; S-Formylglutathione; N-Methyl-L-glutamate; Reduced coenzyme F420; Trimethylamine N-oxide; 5,6,7,8-Tetrahydromethanopterin; 5-Formyl-5,6,7,8-tetrahydromethanopterin; Methane; 3-Phosphonooxypyruvate; Coenzyme M; 2-(Methylthio)ethanesulfonate; 5,10-Methenyltetrahydromethanopterin; L-Malyl-CoA; 5,10-Methylenetetrahydromethanopterin; 5-Methyl-5,6,7,8-tetrahydromethanopterin; Coenzyme B; 5-Amino-6-(1-D-ribitylamino)uracil; Coenzyme M 7-mercaptoheptanoylthreonine-phosphate heterodisulfide; 3-Sulfopyruvate; D-arabino-Hex-3-ulose 6-phosphate; (2R)-O-Phospho-3-sulfolactate; (2R)-3-Sulfolactate; S-(Hydroxymethyl)glutathione; (R)-(Homo)2-citrate; 2-Oxopimelate; 2-Oxosuberate; 7-Oxoheptanoic acid; 7-Mercaptoheptanoic acid; 7-Mercaptoheptanoylthreonine; (-)-threo-Iso(homo)2-citrate; (R)-(Homo)3-citrate; (-)-threo-Iso(homo)3-citrate; 5-Methyl-H4SPT; Tetrahydrosarcinapterin; Coenzyme F420-3; Coenzyme F420-1; Coenzyme F420-0; 7,8-Didemethyl-8-hydroxy-5-deazariboflavin; (2S)-Lactyl-2-diphospho-5'-guanosine; (2S)-2-Phospholactate; cis-(Homo)2-aconitate; cis-(Homo)3-aconitate; gamma-Glutamyltyramine; (5-Formylfuran-3-yl)methyl phosphate; [5-(Aminomethyl)furan-3-yl]methyl phosphate; [5-(Aminomethyl)furan-3-yl]methyl diphosphate; (4-{4-[2-(gamma-L-Glutamylamino)ethyl]phenoxymethyl}furan-2-yl)methanamine; 5-Amino-5-(4-hydroxybenzyl)-6-(D-ribitylimino)-5,6-dihydrouracil; Dehydro coenzyme F420-0; Enolpyruvoyl-2-diphospho-5'-guanosine

[Modules complete in this genome]
* Serine biosynthesis, glycerate-3P => serine (M00020)

[Related pathways]
* Glycolysis / Gluconeogenesis; Pentose phosphate pathway; Glycine, serine and threonine metabolism; Lysine biosynthesis; Glyoxylate and dicarboxylate metabolism; Other carbon fixation pathways; Riboflavin metabolism; Folate biosynthesis; Nitrogen metabolism; Sulfur metabolism
